Organism: Nothoprocta perdicaria. Proteins placed by automatic annotation (unreviewed entries).

Member: [heparan sulfate]-glucosamine N-sulfotransferase (EC 2.8.2.8). Genes: NDST1 (A0A8C6YS26)
  alpha-D-glucosaminyl-[heparan sulfate](n) + 3'-phosphoadenylyl sulfate = N-sulfo-alpha-D-glucosaminyl-[heparan sulfate](n) + adenosine 3',5'-bisphosphate + 2 H(+) [RHEA:21980]
Member: protein xylosyltransferase (EC 2.4.2.26). Genes: XYLT2 (A0A8C6YWZ4), XYLT1 (A0A8C6Z0M0)
  L-seryl-[protein] + UDP-alpha-D-xylose = 3-O-(beta-D-xylosyl)-L-seryl-[protein] + UDP + H(+) [RHEA:50192]
Other members. Genes: NDST2 (A0A8C6YJA6), LOC112943437 (A0A8C6ZK55), LOC112943438 (A0A8C6ZMZ6)

Pathway: heparan sulfate biosynthesis (glycan metabolism) in Nothoprocta perdicaria.
